Thiamine metabolism in Lachnospiraceae nov ERR1204058
Subsystem of AGORA2 Lachnospiraceae nov ERR1204058, a genome-scale metabolic model of Lachnospiraceae nov ERR1204058, version 2.01. It holds 3 reactions and 5 genes.
Reactions are grouped by the subsystem they have in other AGORA2 strains.

reaction | equation | compartment | EC | gene rule | PMID
THZPSN: thiazole phosphate synthesis | ATP + L-cysteine + 1-deoxy-D-xylulose 5-phosphate + L-tyrosine => 4-Hydroxy-benzyl alcohol + 4-Methyl-5-(2-phosphoethyl)-thiazole + L-alanine + AMP + Carbon dioxide + Water + proton + Diphosphate | cytoplasm | - | (ERR1204058.contigs.RAST.CDS.2148 or ERR1204058.contigs.RAST.CDS.3864 or ERR1204058.contigs.RAST.CDS.3683) and unknown genes | -
TMDPK: Thiamin Pyrophosphokinase (Ec 2.7.6.2) | ATP + Thiamin => AMP + proton + Thiamine diphosphate | cytoplasm | 2.7.6.2 | ERR1204058.contigs.RAST.CDS.1467 | -
TMPK: thiamine-phosphate kinase | ATP + Thiamin monophosphate => ADP + Thiamine diphosphate | cytoplasm | 2.7.4.16 | ERR1204058.contigs.RAST.CDS.3359 | -

Genes: ERR1204058.contigs.RAST.CDS.2148, ERR1204058.contigs.RAST.CDS.3864, ERR1204058.contigs.RAST.CDS.3683, ERR1204058.contigs.RAST.CDS.1467, ERR1204058.contigs.RAST.CDS.3359